Organism: Triticum turgidum
Source: MapMan bin assignment (PLAZA 5.0)

Genes assigned to this bin (6):
TRITD3Av1G204990, TRITD1Bv1G175760, TRITD3Av1G263380, TRITD1Av1G187100, TRITD3Bv1G257760, TRITD3Bv1G185630

MapMan bin: Lipid metabolism > lipid degradation > glycerol metabolism > NAD-dependent glycerol-3-phosphate dehydrogenase
Identifier: 5.7.4.3
Parent bin: Lipid metabolism > lipid degradation > glycerol metabolism
